MapMan bin: Clade-specific metabolism > Brassicaceae > glucosinolate biosynthesis > secondary modifications > benzoyl-CoA ligase (BZO1)
Species: Triticum turgidum
Database: MapMan bin assignment (PLAZA 5.0)
Identifier: 30.1.1.10.5
Parent bin: Clade-specific metabolism > Brassicaceae > glucosinolate biosynthesis > secondary modifications

Genes assigned to this bin (7):
TRITD1Bv1G017890, TRITD2Av1G293540, TRITD4Bv1G184230, TRITD5Av1G239030, TRITD5Bv1G185940, TRITD5Bv1G187790, TRITD5Bv1G190230
